Organism: Drosophila melanogaster

Inferred computationally, by protein orthology, from the curated human pathway; names of forms and residue numbers follow that pathway's proteins.

Steps, following the curated links (steps without a link are placed after those that make their inputs):

Step 1: STIM1 oligomerizes
2 STIM1:Calcium [endoplasmic reticulum membrane] -> STIM1 Dimer [endoplasmic reticulum membrane] + 2 Ca2+ [cytosol]
Enzyme or catalyst: ITPR:I(1,4,5)P3 tetramer [endoplasmic reticulum membrane], ligand-gated calcium channel activity (active unit: Ca-channel (closed))
Where:
  STIM1:Calcium = complex of Ca2+, STIM1
  STIM1 Dimer = complex of 2 STIM1
  ITPR:I(1,4,5)P3 tetramer = complex of 4 IP3, Ca-channel (closed)
  IP3 = 1D-myo-inositol 1,4,5-trisphosphate(6-)
  Ca-channel (closed) = any of ITPR1 tetramer, IP3-gated Ca-channel type 2, IP3-gated Ca-channel type 3
  ITPR1 tetramer = complex of 4 ITPR1
  IP3-gated Ca-channel type 2 = complex of 4 ITPR2
  IP3-gated Ca-channel type 3 = complex of 4 ITPR3
References, PMID: 18596693, 18187424, 19249086
Next: step 2

Step 2: STIM1 Binds TRPC1
STIM1 Dimer [endoplasmic reticulum membrane] + Homologues of TRPC1 [plasma membrane] -> STIM1:TRPC1 [plasma membrane]
Where:
  Homologues of TRPC1 = any of trp(1-793), trpl(1-793), Trpgamma(1-793)
  STIM1:TRPC1 = complex of STIM1 Dimer, Homologues of TRPC1
References, PMID: 18995841, 21408196, 18843204, 18420269, 17224452, 11901194, 17486119, 18326500, 16906149, 22210847
Next: step 3

Step 3: Calcium Influx via TRPC1
Ca2+ [extracellular region] -> Ca2+ [cytosol]
Enzyme or catalyst: STIM1:TRPC1 [plasma membrane], monoatomic cation channel activity (active unit: Homologues of TRPC1)
References, PMID: 18995841, 17224452, 17486119, 22210847

Step 4: BCAP Signalosome phosphorylates PI(4,5)P2 forming PI(3,4,5)P3
PIP2 -> PIP3
Takes place in: plasma membrane
Enzyme or catalyst: BCAP Signalosome, 1-phosphatidylinositol-3-kinase activity (active unit: PIK3CD:PIK3R1) (EC 2.7.1.137)
Where:
  PIP2 = 1-phosphatidyl-1D-myo-inositol 4,5-bisphosphate(5-)
  PIP3 = 1-phosphatidyl-1D-myo-inositol 3,4,5-trisphosphate(7-)
  BCAP Signalosome = complex of PIK3CD:PIK3R1, phospho-stumps
  PIK3CD:PIK3R1 = complex of Pi3K92E(1-1044), Pi3K21B(1-724)
  phospho-stumps: with O4'-phospho-L-tyrosine at 263, O4'-phospho-L-tyrosine at 419, O4'-phospho-L-tyrosine at 444, O4'-phospho-L-tyrosine at 459
References, PMID: 1372019, 9235916, 18025150
Leads on, in another pathway, to: PIP3 recruits PDK1 and AKT to the membrane; PIP3 recruits PDPK1 to the membrane; PIP3 recruits AKT to the membrane

Step 5: CD19 Signalosome phosphorylates PI(4,5)P2 forming PI(3,4,5)P3
PIP2 -> PIP3
Takes place in: plasma membrane
Enzyme or catalyst: CD19 Signalosome, 1-phosphatidylinositol-4,5-bisphosphate 3-kinase activity (active unit: PIK3CD:PIK3R1) (EC 2.7.1.153)
Where:
  CD19 Signalosome = complex of PIK3CD:PIK3R1, Ghost homologue of p-6Y-CD19, Vav(1-845), drk(1-217)
References, PMID: 9382888, 1372019, 11042164, 9235916, 18025150
Leads on, in another pathway, to: PIP3 recruits PDK1 and AKT to the membrane; PIP3 recruits PDPK1 to the membrane; PIP3 recruits AKT to the membrane

Participating genes (10): Itpr, Pi3K21B, Pi3K92E, Stim, Trpgamma, Vav, drk, stumps, trp, trpl

These steps make up the pathway: Antigen activates B Cell Receptor (BCR) leading to generation of second messengers
Reactome R-DME-983695

Part of: B Cell Activation

References, PMID: 9341187, 1702903, 9468499, 15509800, 18187424, 20192804, 1375264, 2011584, 15489917, 9697839, 6335036, 7927516, 11226282, 1081164, 10770799, 7524079, 4589993, 19249086, 10648173, 16849466, 7929028, 8918697, 803528, 18818202, 1550550, 18596693, 20206686, 7688784, 7538118, 8163536, 1376928, 19065780, 12456653, 11901194, 7592958, 11606584, 15161916, 8580068, 8306975